Lipopolysaccharide biosynthesis in Xanthomarina gelatinilytica

Class: Bacterial outer membrane biogenesis. Proteins placed by automatic annotation (unreviewed entries).

Member: 3-deoxy-8-phosphooctulonate synthase (EC 2.5.1.55). Genes: D778_00235 (M7MJ41)
  D-arabinose 5-phosphate + phosphoenolpyruvate + H2O = 3-deoxy-alpha-D-manno-2-octulosonate-8-phosphate + phosphate [RHEA:14053]
